Novobiocin biosynthesis - Bradyrhizobium oligotrophicum
KEGG pathway aol00401
Organism: Bradyrhizobium oligotrophicum (Prokaryotes > Bacteria > Alphaproteobacteria > Bradyrhizobium)
Projected from a reference pathway through KEGG orthologs, so not all of it need apply to this organism.
Class: Metabolism > Biosynthesis of other secondary metabolites

[Reactions]
* L-Tyrosine <=> 3-(4-Hydroxyphenyl)pyruvate. L-Tyrosine + 2-Oxoglutarate <=> 3-(4-Hydroxyphenyl)pyruvate + L-Glutamate (R00734, EC 2.6.1.1, 2.6.1.57, 2.6.1.9). Catalysed by aspartate aminotransferase: S58_61440; histidinol-phosphate aminotransferase: S58_11600, S58_29380, S58_68110; aromatic-amino-acid transaminase: S58_36510.
* Prephenate => 3-(4-Hydroxyphenyl)pyruvate. Prephenate + NAD+ <=> 3-(4-Hydroxyphenyl)pyruvate + CO2 + NADH + H+ (R01728, EC 1.3.1.12). Catalysed by cyclohexadieny/prephenate dehydrogenase: S58_11590.
